MapMan bin: RNA processing > RNA modification > mRNA methylation > adenosine N6-methylation
Species: Cucumis sativus L.
Database: MapMan bin assignment (PLAZA 5.0)
Identifier: 16.5.8.1
Parent bin: RNA processing > RNA modification > mRNA methylation
Child terms with annotated genes: RNA processing > RNA modification > mRNA methylation > adenosine N6-methylation > adenosine N6-methyltransferase complex (4); RNA processing > RNA modification > mRNA methylation > adenosine N6-methylation > E3 ubiquitin ligase (HAKAI) (1)

RNA processing > RNA modification > mRNA methylation > adenosine N6-methylation > adenosine N6-methyltransferase complex (4):
CsaV3_1G001270, CsaV3_3G000940, CsaV3_3G038030, CsaV3_4G004180

RNA processing > RNA modification > mRNA methylation > adenosine N6-methylation > E3 ubiquitin ligase (HAKAI) (1):
- CsaV3_3G034230
